One subsystem of EMBL GEMs Mangrovibacter phragmitis MP23, a genome-scale metabolic model of Mangrovibacter phragmitis MP23: 24 reactions and 44 genes.
The model file names no subsystems; reactions are grouped by the subsystem or pathway that their identifiers have in BiGG, VMH, KEGG or MetaCyc, so a group may be only a fragment of its pathway.

reaction | equation | compartment | EC | gene rule | PMID
Alcohol dehydrogenase (ethanol, NADP) | Ethanol + Nicotinamide adenine dinucleotide phosphate ⇌ Acetaldehyde + H+ + Nicotinamide adenine dinucleotide phosphate - reduced | cytosol | 1.1.1.1, 1.1.1.184, 1.1.1.2 | WP_064594478.1 | -
Enolase | D-Glycerate 2-phosphate ⇌ H2O + Phosphoenolpyruvate | cytosol | 4.2.1.11 | WP_036102559.1 or WP_064597493.1 | -
Pyruvate kinase | ADP + H+ + Phosphoenolpyruvate → ATP + Pyruvate | cytosol | 2.7.1.40 | WP_064594169.1 or WP_064595642.1 or WP_074388861.1 | -
L-lactate dehydrogenase | L-Lactate + Nicotinamide adenine dinucleotide ⇌ H+ + Nicotinamide adenine dinucleotide - reduced + Pyruvate | cytosol | 1.1.1.27 | WP_064593521.1 | -
Pyruvate dehydrogenase | Coenzyme A + Nicotinamide adenine dinucleotide + Pyruvate → Acetyl-CoA + CO2 + Nicotinamide adenine dinucleotide - reduced | cytosol | 2.3.1.12 | WP_064598852.1 and WP_064598854.1 and WP_064599012.1 | -
Phosphoenolpyruvate synthase | ATP + H2O + Pyruvate → AMP + 2 H+ + Phosphoenolpyruvate + Phosphate | cytosol | 2.7.9.2 | WP_064595661.1 | -
Phosphoglycerate mutase | D-Glycerate 2-phosphate ⇌ 3-Phospho-D-glycerate | cytosol | 5.4.2.12 | WP_064596163.1 or WP_064597020.1 or WP_064598684.1 or WP_064600814.1 | -
Phosphoglycerate kinase | 3-Phospho-D-glycerate + ATP ⇌ 3-Phospho-D-glyceroyl phosphate + ADP | cytosol | 2.7.2.3 | WP_064601216.1 | -
Glyceraldehyde-3-phosphate dehydrogenase | Glyceraldehyde 3-phosphate + Nicotinamide adenine dinucleotide + Phosphate ⇌ 3-Phospho-D-glyceroyl phosphate + H+ + Nicotinamide adenine dinucleotide - reduced | cytosol | 1.2.1.59 | WP_036108473.1 or WP_064596521.1 or WP_064599072.1 | -
Glyceraldehyde-3-phosphate dehydrogenase (NAD(P)+) (phosphorylating) | 3-Phospho-D-glyceroyl phosphate + H+ + Nicotinamide adenine dinucleotide phosphate - reduced → Glyceraldehyde 3-phosphate + Nicotinamide adenine dinucleotide phosphate + Phosphate | cytosol | 1.2.1.59 | WP_064599072.1 | -
Fructose 6-phosphate aldolase | D-Fructose 6-phosphate ⇌ Dihydroxyacetone + Glyceraldehyde 3-phosphate | cytosol | 4.1.2 | WP_064601029.1 | -
Fructose-bisphosphate aldolase | D-Fructose 1,6-bisphosphate ⇌ Dihydroxyacetone phosphate + Glyceraldehyde 3-phosphate | cytosol | 4.1.2.13 | WP_064594857.1 or WP_064597567.1 or WP_064597569.1 or WP_064598483.1 or WP_064600225.1 or WP_064601215.1 | -
Triose-phosphate isomerase | Dihydroxyacetone phosphate ⇌ Glyceraldehyde 3-phosphate | cytosol | 5.3.1.1 | WP_064596143.1 | -
Fructose-bisphosphatase | D-Fructose 1,6-bisphosphate + H2O → D-Fructose 6-phosphate + Phosphate | cytosol | 3.1.3.11 | WP_064596137.1 | -
Phosphofructokinase | ATP + D-Fructose 6-phosphate → ADP + D-Fructose 1,6-bisphosphate + H+ | cytosol | 2.7.1.11 | WP_064595711.1 or WP_064596147.1 or WP_064598995.1 | -
Glucose-6-phosphate isomerase | D-Glucose 6-phosphate ⇌ D-Fructose 6-phosphate | cytosol | 5.3.1.9 | WP_064596828.1 | -
Glucose-6-phosphate phosphatase | D-Glucose 6-phosphate + H2O → D-Glucose + Phosphate | cytosol | 3.1.3.9 | WP_064593390.1 | -
Hexokinase (D-glucose:ATP) | ATP + D-Glucose → ADP + D-Glucose 6-phosphate + H+ | cytosol | 2.7.1.2 | WP_064593436.1 or WP_064595310.1 or WP_064595494.1 or WP_064599668.1 | -
1,4-alpha-glucan branching enzyme (glycogen -> bglycogen) | Glycogen → Branching glycogen | cytosol | 2.4.1.18 | WP_064597902.1 | -
Glycogen phosphorylase | Branching glycogen + Phosphate → D-Glucose 1-phosphate | cytosol | 2.4.1.1 | WP_064597911.1 or WP_064597926.1 | -
Glucose-1-phosphate adenylyltransferase | ATP + D-Glucose 1-phosphate + H+ → ADPglucose + Diphosphate | cytosol | 2.7.7.27 | WP_064597906.1 | -
Glycogen synthase (ADPGlc) | ADPglucose → ADP + Glycogen + H+ | cytosol | 2.4.1.21 | WP_064594756.1 or WP_064597909.1 | -
Glycogen phosphorylase | Glycogen + Phosphate → D-Glucose 1-phosphate | cytosol | - | WP_064597911.1 or WP_064597926.1 | -
Glycogen debranching enzyme (bglycogen -> glycogen) | Branching glycogen → Glycogen | cytosol | 2.4.1.18 | WP_064597904.1 | -

Genes: WP_064594478.1, WP_036102559.1, WP_064597493.1, WP_064601029.1, WP_064594857.1, WP_064597567.1, WP_064597569.1, WP_064598483.1, WP_064600225.1, WP_064601215.1, WP_064596137.1, WP_064593390.1, WP_036108473.1, WP_064596521.1, WP_064599072.1, WP_064597902.1, WP_064597911.1, WP_064597926.1, WP_064594756.1, WP_064597909.1, WP_064597904.1, WP_064597906.1, WP_064593436.1, WP_064595310.1, WP_064595494.1, WP_064599668.1, WP_064593521.1, WP_064598852.1, WP_064598854.1, WP_064599012.1, WP_064595711.1, WP_064596147.1, WP_064598995.1, WP_064596828.1, WP_064601216.1, WP_064596163.1, WP_064597020.1, WP_064598684.1, WP_064600814.1, WP_064595661.1, WP_064594169.1, WP_064595642.1, WP_074388861.1, WP_064596143.1

Subsystem: Glycolysis / Gluconeogenesis